Phosphatidylethanolamine biosynthesis in Cettia cetti

Class: Phospholipid metabolism. Proteins placed by automatic annotation (unreviewed entries).

Other members. Genes: Pcyt2 (CETCET_R01457, A0A7L3QAV9), Pisd (CETCET_R08002, A0A7L3QR38)
